Organism: Homo sapiens
Evidence: text mining, prediction, high-throughput screens or automatic expansion of pathway diagrams; not curated as such by hand

Text-mined or predicted regulation:
1. Transcription factors without a cited paper, each regulates transcription of [this gene product]: CTCF, ESR1, FOS, FOXA1, GATA3, MITF, STAT1 [PAZAR, DoRothEA confidence D]; TFAP2C [ARACNe-GTEx, PAZAR, DoRothEA confidence D]

Target: IGSF3
Identifier: O75054
Protein name: Immunoglobulin superfamily member 3